# 332814 targets

Organism: Arabidopsis lyrata
Source: PlantRegMap
Method: promoter motif matches that lie in conserved elements or pass the FunTFBS conservation filter

Targets with a functional binding site (FunTFBS) (368):
315285, 943233, 324222, 941900, 942264, 903069, 486449, 480644, 936247, 315394, 488610, 931419, 920270, 489137, 476772, 898127, 938043, 938244, 327775, 495900, 933429, 491360, 483474, 903999, 943823,
496844, 952451, 913673, 928899, 474577, 903949, 951423, 901661, 948624, 495010, 323531, 480498, 494502, 329405, 919586, 471548, 333980, 482254, 929163, 483726, 481181, 938099, 485876, 493362, 329610,
919727, 332256, 313416, 487950, 490906, 337656, 482603, 929280, 484006, 889243, 473739, 476418, 486110, 492872, 937235, 472118, 489250, 478024, 923251, 938850, 485067, 346029, 473467, 496216, 492959,
924652, 340702, 484367, 945188, 949772, 479743, 946135, 478337, 486509, 472062, 899271, 925097, 917732, 328472, 495556, 939058, 929447, 947990, 480824, 474678, 940281, 948530, 491871, 899270, 480804,
495961, 920427, 951350, 495185, 347608, 903004, 950420, 926331, 488346, 943964, 951334, 482278, 946937, 474798, 482364, 490987, 487065, 934405, 328829, 900722, 479171, 479934, 926563, 486445, 322062,
929696, 900177, 485949, 487040, 489346, 491051, 313639, 937661, 929678, 933117, 334149, 327853, 937435, 928372, 932420, 919343, 930127, 485718, 482450, 911763, 332601, 481877, 475268, 496707, 486444,
481708, 482652, 920436, 925580, 493615, 926783, 490282, 490284, 947205, 315987, 496396, 478974, 358061, 325035, 344965, 929889, 921543, 891996, 316620, 476546, 944446, 919963, 495739, 915411, 920348,
473330, 337754, 481315, 934368, 495959, 320603, 926260, 910031, 887803, 937974, 490994, 480442, 490126, 495412, 470480, 480346, 927333, 476667, 951392, 950376, 922029, 483494, 891563, 476544, 475982,
358769, 947621, 495229, 335101, 477194, 933537, 486815, 475645, 348080, 490285, 336931, 940592, 488658, 493532, 951082, 939860, 332347, 344002, 358770, 928121, 948161, 907402, 904278, 473514, 479809,
490559, 935246, 337919, 494098, 493321, 933711, 906729, 336986, 478766, 311407, 908289, 932628, 487657, 939518, 323081, 482602, 492869, 488445, 311665, 480333, 922321, 906360, 353240, 481995, 947195,
478235, 471437, 476596, 935710, 484092, 476107, 482410, 486056, 930477, 490274, 489407, 486142, 489875, 475761, 491807, 949934, 473557, 488118, 320642, 934335, 952468, 925606, 942359, 342532, 928085,
899041, 949655, 491436, 494231, 496650, 924987, 930261, 898366, 489454, 921544, 489995, 485388, 484659, 945884, 474058, 944820, 329753, 494941, 492871, 314240, 942018, 904058, 895753, 318028, 489499,
359413, 920821, 934367, 486932, 890515, 477790, 358710, 496822, 940535, 924637, 488877, 487837, 485072, 482345, 902608, 918607, 923625, 486125, 482274, 937617, 912336, 928234, 471751, 471438, 927954,
486799, 920734, 933951, 489303, 492082, 330506, 487289, 491032, 931728, 894461, 470277, 948136, 897832, 888778, 471244, 486143, 317076, 332253, 480378, 344464, 494504, 473331, 478762, 485166, 483727,
939408, 342703, 922926, 478740, 944896, 490381, 919553, 482420, 949071, 494624, 939120, 951196, 947468, 890243, 923242, 940494, 483908, 488886

Targets with a motif in a conserved element (532):
311236, 311385, 311398, 311741, 312582, 312610, 312653, 312744, 313641, 313705, 314676, 314839, 316935, 317994, 318283, 318289, 318699, 318717, 319345, 319913, 320036, 320377, 320417, 320800, 321182,
321255, 321588, 321717, 322431, 322661, 323263, 323273, 323716, 323928, 324027, 324617, 324763, 324764, 326001, 327340, 327370, 327388, 327489, 328471, 329070, 329677, 330113, 330267, 330455, 331885,
332011, 332265, 332324, 332329, 332796, 333726, 333928, 335306, 335745, 339295, 339776, 340237, 342636, 342715, 344010, 344958, 345632, 345995, 348635, 351977, 352555, 353053, 354063, 354188, 354568,
355445, 355482, 470596, 470695, 470793, 470987, 471047, 471477, 471749, 471850, 472012, 472110, 472287, 472311, 472312, 472646, 472943, 472948, 473006, 473025, 473130, 473131, 473168, 473247, 473282,
473458, 473550, 473553, 473716, 473940, 473949, 473992, 473993, 474040, 474076, 474421, 474571, 474606, 474944, 475001, 475053, 475103, 475143, 475145, 475671, 475916, 476042, 476155, 476263, 476480,
476564, 476662, 476783, 476894, 477067, 477071, 477114, 477117, 477174, 477251, 477452, 477520, 477521, 477561, 477585, 477606, 477772, 477959, 478093, 478184, 478310, 478363, 478408, 478543, 478647,
478692, 478749, 478777, 478803, 478911, 478912, 479316, 479322, 479390, 479436, 479481, 479736, 479744, 479874, 480003, 480129, 480223, 480687, 480727, 480796, 480841, 480882, 480999, 481106, 481564,
481634, 482258, 482284, 482441, 482453, 482483, 482499, 482551, 482587, 482747, 482879, 482973, 483038, 483090, 483311, 483344, 483497, 483534, 483599, 483852, 483904, 483969, 484347, 484357, 484403,
484455, 484839, 484854, 484930, 485002, 485362, 485677, 485678, 485754, 485780, 485820, 485917, 486042, 486177, 486183, 486217, 486299, 486341, 486421, 486422, 486557, 486561, 486585, 486705, 486726,
486868, 486946, 487063, 487067, 487281, 487353, 487367, 487368, 487373, 487556, 487773, 487856, 488055, 488066, 488249, 488259, 488462, 488501, 488533, 488722, 488829, 488918, 488920, 489024, 489126,
489253, 489264, 489351, 489386, 489487, 489546, 489607, 490033, 490127, 490145, 490222, 490376, 490443, 490546, 490563, 490668, 490757, 490890, 490930, 491095, 491230, 491233, 491262, 491430, 491433,
491481, 491569, 491582, 491603, 491627, 491628, 491917, 492062, 492249, 492425, 492483, 492696, 492789, 492857, 492970, 492981, 493002, 493095, 493117, 493254, 493298, 493409, 493511, 493551, 493750,
493809, 493880, 493929, 493934, 494222, 494224, 494279, 494322, 494467, 494595, 494737, 494831, 495081, 495082, 495194, 495202, 495212, 495390, 495431, 495454, 495469, 495615, 495622, 495645, 495806,
495973, 496103, 496134, 496141, 496142, 496269, 496440, 496458, 496494, 496682, 496683, 496697, 496723, 496727, 496774, 497021, 497209, 497288, 497392, 888463, 888770, 888801, 889149, 889682, 890684,
891469, 891742, 892051, 892260, 892294, 892406, 892456, 892659, 893001, 893068, 893515, 894117, 894268, 894393, 894564, 895008, 895202, 895446, 896891, 897660, 897888, 898576, 898732, 899051, 899689,
901330, 901398, 903327, 903545, 903840, 903917, 904152, 904336, 905172, 905698, 906639, 906841, 906988, 908534, 908621, 908622, 908725, 908838, 909036, 909050, 909617, 909618, 909871, 909961, 910040,
910746, 911335, 913238, 914740, 917116, 918941, 918994, 919120, 919131, 919597, 919819, 920352, 920487, 920739, 921022, 921039, 921244, 921734, 922250, 922420, 922559, 922779, 923329, 923473, 924071,
924520, 924573, 924606, 924815, 924988, 925023, 925061, 925161, 925362, 925964, 926358, 926607, 926720, 926748, 926904, 927005, 927012, 927299, 927505, 927697, 928663, 928727, 928882, 929022, 929045,
929694, 929810, 929958, 930200, 930309, 930346, 930502, 930539, 931990, 932129, 932182, 932499, 932651, 932702, 933903, 934136, 934247, 934276, 934410, 934416, 935110, 935133, 935265, 935500, 935840,
936142, 936841, 937063, 937601, 937609, 938260, 938278, 938279, 938368, 938557, 938978, 939019, 939079, 939229, 939245, 939504, 939712, 939954, 940606, 941041, 941068, 941174, 941512, 941614, 941827,
942140, 942357, 942358, 943231, 943232, 943280, 943312, 943398, 943446, 943470, 943915, 944301, 944461, 944532, 944608, 944778, 945124, 945197, 945561, 946013, 946154, 947845, 948116, 949209, 949547,
950090, 950163, 950958, 950974, 951320, 951414, 951498
